A KEGG organism pathway
Organism: Pterocles gutturalis (yellow-throated sandgrouse) (Eukaryotes > Animals > Birds > other Neoaves)
Genes are placed on KEGG's reference pathway by orthology. The organism may not use every step.

[Reactions]
  Succinate + Quinone => Fumarate + Hydroquinone. Quinone + Succinate <=> Hydroquinone + Fumarate (R02164, EC 1.3.5.1). Catalysed by succinate dehydrogenase (ubiquinone) flavoprotein subunit: SDHA (104458422); succinate dehydrogenase (ubiquinone) iron-sulfur subunit: SDHB (104459354); succinate dehydrogenase (ubiquinone) cytochrome b560 subunit: SDHC (104463700); succinate dehydrogenase (ubiquinone) membrane anchor subunit: SDHD (104457758).
  Ubiquinone + NADH + H+ => Ubiquinol + NAD+. Ubiquinone + NADH + H+ + 4 H+ <=> Ubiquinol + NAD+ + 4 H+ (R11945, EC 7.1.1.2). Catalysed by NADH dehydrogenase (ubiquinone) Fe-S protein 1: NDUFS1 (104458216); NADH dehydrogenase (ubiquinone) Fe-S protein 3: NDUFS3 (104458818); NADH dehydrogenase (ubiquinone) Fe-S protein 7: NDUFS7 (104471954); NADH dehydrogenase (ubiquinone) flavoprotein 2: NDUFV2 (104459574).
  Ubiquinone + Succinate <=> Ubiquinol + Fumarate (R13223, EC 1.3.5.1). Catalysed by succinate dehydrogenase (ubiquinone) flavoprotein subunit: SDHA; succinate dehydrogenase (ubiquinone) iron-sulfur subunit: SDHB.

[Other genes on the map]
  NDUFS6 (104468232): NADH dehydrogenase [ubiquinone] iron-sulfur protein 6, mitochondrial [K03939]
  NDUFV3 (104463087): NADH dehydrogenase [ubiquinone] flavoprotein 3, mitochondrial [K03944]
  NDUFA2 (104463753): NADH dehydrogenase [ubiquinone] 1 alpha subcomplex subunit 2 [K03946]
  NDUFA3 (104466093): NADH dehydrogenase [ubiquinone] 1 alpha subcomplex subunit 3 [K03947]
  COXFA4 (104460105): cytochrome c oxidase subunit NDUFA4 [K03948]
  104470386: NADH dehydrogenase [ubiquinone] 1 alpha subcomplex subunit 5-like [K03949]
  NDUFA5 (104471988): NADH dehydrogenase [ubiquinone] 1 alpha subcomplex subunit 5 [K03949]
  NDUFA6 (104457823): NADH dehydrogenase [ubiquinone] 1 alpha subcomplex subunit 6 [K03950]
  NDUFA8 (104460334): NADH dehydrogenase [ubiquinone] 1 alpha subcomplex subunit 8 [K03952]
  NDUFA9 (104465453): NADH dehydrogenase [ubiquinone] 1 alpha subcomplex subunit 9, mitochondrial [K03953]
  NDUFA10 (104466669): NADH dehydrogenase [ubiquinone] 1 alpha subcomplex subunit 10, mitochondrial [K03954]
  NDUFA11 (104462029): NADH dehydrogenase [ubiquinone] 1 alpha subcomplex subunit 11 [K03956]
  NDUFB1 (104460303): NADH dehydrogenase [ubiquinone] 1 beta subcomplex subunit 1 [K03957]
  NDUFB3 (104469808): NADH dehydrogenase [ubiquinone] 1 beta subcomplex subunit 3 [K03959]
  NDUFB4 (104469362): NADH dehydrogenase [ubiquinone] 1 beta subcomplex subunit 4 [K03960]
  NDUFB5 (104469747): NADH dehydrogenase [ubiquinone] 1 beta subcomplex subunit 5, mitochondrial [K03961]
  NDUFB6 (104470864): NADH dehydrogenase [ubiquinone] 1 beta subcomplex subunit 6 [K03962]
  NDUFB8 (104467617): NADH dehydrogenase [ubiquinone] 1 beta subcomplex subunit 8, mitochondrial [K03964]
  NDUFB9 (104463007): NADH dehydrogenase [ubiquinone] 1 beta subcomplex subunit 9 [K03965]
  NDUFB10 (104457988): NADH dehydrogenase [ubiquinone] 1 beta subcomplex subunit 10 [K03966]
  104458225: NADH dehydrogenase [ubiquinone] 1 subunit C2-like [K03968]
  104465670: cytochrome b-c1 complex subunit Rieske, mitochondrial [K00411; EC 7.1.1.8]
  104472250: LOW QUALITY PROTEIN: cytochrome b-c1 complex subunit 1, mitochondrial [K00414]
  104471051: cytochrome b-c1 complex subunit 2, mitochondrial [K00415]
  104460363: cytochrome b-c1 complex subunit 6, mitochondrial [K00416]
  104468443: cytochrome b-c1 complex subunit 8 [K00418]
  104465931: cytochrome b-c1 complex subunit 10 [K00420]
  104471837: protoheme IX farnesyltransferase, mitochondrial-like [K02257; EC 2.5.1.141]
  104469002: cytochrome c oxidase subunit 4 isoform 1, mitochondrial isoform X1 [K02263]
  104459844: cytochrome c oxidase subunit 5A, mitochondrial [K02264]
  104458515: cytochrome c oxidase subunit 6A1, mitochondrial [K02266]
  104464825: cytochrome c oxidase subunit 6B1 [K02267]
  104462881: cytochrome c oxidase subunit 6C [K02268]
  104458593: cytochrome c oxidase subunit 7A2, mitochondrial [K02270]
  COX7A2L (104460350): cytochrome c oxidase subunit 7A-related protein, mitochondrial [K02270]
  104457419: cytochrome c oxidase subunit 7B, mitochondrial-like [K02271]
  104468107: cytochrome c oxidase subunit 7C, mitochondrial [K02272]
  104459617: cytochrome c oxidase assembly protein COX11, mitochondrial [K02258]
  COX15 (104458861): cytochrome c oxidase assembly protein COX15 homolog isoform X1 [K02259; EC 1.17.99.9]
  104462236: cytochrome c [K08738]
  ATP5F1A (104471637): LOW QUALITY PROTEIN: ATP synthase subunit alpha, mitochondrial [K02132]
  ATP5F1C (104459520): ATP synthase subunit gamma, mitochondrial isoform X1 [K02136]
  ATP5F1D (104472146): ATP synthase subunit delta, mitochondrial [K02134]
  ATP5F1E (104472372): ATP synthase subunit epsilon, mitochondrial [K02135]
  ATP5PO (104470163): ATP synthase subunit O, mitochondrial [K02137]
  ATP5PB (104471656): ATP synthase F(0) complex subunit B1, mitochondrial [K02127]
  ATP5MC3 (104460170): ATP synthase F(0) complex subunit C3, mitochondrial [K02128]
  ATP5MC1 (104460734): ATP synthase F(0) complex subunit C1, mitochondrial [K02128]
  ATP5PD (104458954): ATP synthase subunit d, mitochondrial isoform X1 [K02138]
  ATP5MF (104458854): ATP synthase subunit f, mitochondrial [K02130]
  ATP5PF (104469880): ATP synthase-coupling factor 6, mitochondrial [K02131]
  ATP6V1A (104472296): V-type proton ATPase catalytic subunit A [K02145; EC 7.1.2.2]
  ATP6V1B2 (104471621): V-type proton ATPase subunit B, brain isoform [K02147]
  ATP6V1C1 (104461759): V-type proton ATPase subunit C 1 [K02148]
  ATP6V1C2 (104462774): V-type proton ATPase subunit C 2 [K02148]
  ATP6V1D (104459005): V-type proton ATPase subunit D [K02149]
  ATP6V1E1 (104464690): V-type proton ATPase subunit E 1 [K02150]
  104465614: V-type proton ATPase subunit G 1-like [K02152]
  ATP6V1G3 (104466694): V-type proton ATPase subunit G 3 [K02152]
  ATP6V1H (104463317): V-type proton ATPase subunit H isoform X1 [K02144]
  ATP6V0A4 (104457593): V-type proton ATPase 116 kDa subunit a isoform 4 [K02154]
  ATP6V0A2 (104465881): V-type proton ATPase 116 kDa subunit a isoform 2 [K02154]
  ATP6V0A1 (104470183): V-type proton ATPase 116 kDa subunit a isoform 1 [K02154]
  ATP6V0C (104460544): V-type proton ATPase 16 kDa proteolipid subunit [K02155]
  ATP6V0B (104459006): V-type proton ATPase 21 kDa proteolipid subunit [K03661]
  104464027: V-type proton ATPase subunit d 2 [K02146]
  ATP6V0D1 (104467581): V-type proton ATPase subunit d 1 [K02146]
  ATP6AP1 (104468694): V-type proton ATPase subunit S1 [K03662]
  ATP4B (104457839): potassium-transporting ATPase subunit beta [K01543; EC 7.2.2.19]
  ATP12A (104461546): potassium-transporting ATPase alpha chain 2 [K01544; EC 7.2.2.19]
  104464698: LOW QUALITY PROTEIN: inorganic pyrophosphatase-like [K01507; EC 3.6.1.1]
  104468188: inorganic pyrophosphatase-like [K01507; EC 3.6.1.1]
  LHPP (104463974): phospholysine phosphohistidine inorganic pyrophosphate phosphatase [K11725; EC 3.6.1.1, 3.1.3.-]

The pathway described above: Oxidative phosphorylation - Pterocles gutturalis (yellow-throated sandgrouse)
KEGG pathway pguu00190
Class: Metabolism > Energy metabolism

[Modules complete in this genome]
  Succinate dehydrogenase (ubiquinone) (M00148)
